Organism: Sugiyamaella lignohabitans. Proteins placed by automatic annotation (unreviewed entries).

Sub-pathway: L-homoserine from L-aspartate
Step 3 of 3: homoserine dehydrogenase (EC 1.1.1.3). Genes: HOM6 (AWJ20_537, A0A161HKL5)
  L-homoserine + NADP(+) = L-aspartate 4-semialdehyde + NADPH + H(+) [RHEA:15761]

Not placed at a step:
Other members. Genes: MET6 (AWJ20_1660, A0A167DWB8)

Pathway: L-methionine biosynthesis via de novo pathway (amino-acid biosynthesis) in Sugiyamaella lignohabitans.
